Molybdopterin biosynthesis in Calidris pygmaea

Class: Cofactor biosynthesis. Proteins placed by automatic annotation (unreviewed entries).

Member: molybdopterin synthase (EC 2.8.1.12). Genes: MOCS2 (A0A8C3PKH0)
  2 [molybdopterin-synthase sulfur-carrier protein]-C-terminal-Gly-aminoethanethioate + cyclic pyranopterin phosphate + H2O = molybdopterin + 2 [molybdopterin-synthase sulfur-carrier protein]-C-terminal Gly-Gly + 2 H(+) [RHEA:26333]
Member: molybdopterin molybdotransferase (EC 2.10.1.1); molybdopterin adenylyltransferase (EC 2.7.7.75). Genes: ENSCPGG00000016341.1 (A0A8C3KGV2)
  adenylyl-molybdopterin + molybdate = Mo-molybdopterin + AMP + H(+) [RHEA:35047]
  molybdopterin + ATP + H(+) = adenylyl-molybdopterin + diphosphate [RHEA:31331]
Member: molybdopterin-synthase adenylyltransferase (EC 2.7.7.80); molybdopterin synthase sulfurtransferase (EC 2.8.1.11). Genes: MOCS3 (A0A8C3JJV4)
  [molybdopterin-synthase sulfur-carrier protein]-C-terminal Gly-Gly + ATP + H(+) = [molybdopterin-synthase sulfur-carrier protein]-C-terminal Gly-Gly-AMP + diphosphate [RHEA:43616]
  [molybdopterin-synthase sulfur-carrier protein]-C-terminal Gly-Gly-AMP + S-sulfanyl-L-cysteinyl-[cysteine desulfurase] + AH2 = [molybdopterin-synthase sulfur-carrier protein]-C-terminal-Gly-aminoethanethioate + L-cysteinyl-[cysteine desulfurase] + A + AMP + 2 H(+) [RHEA:48612]
Member: cyclic pyranopterin monophosphate synthase (EC 4.6.1.17); GTP 3',8-cyclase (EC 4.1.99.22). Genes: ENSCPGG00000004093.1 (A0A8C3JDE3)
  (8S)-3',8-cyclo-7,8-dihydroguanosine 5'-triphosphate = cyclic pyranopterin phosphate + diphosphate [RHEA:49580]
  GTP + AH2 + S-adenosyl-L-methionine = (8S)-3',8-cyclo-7,8-dihydroguanosine 5'-triphosphate + 5'-deoxyadenosine + L-methionine + A + H(+) [RHEA:49576]
Other members. Genes: MOCS2 (A0A8C3JJS7)
